AMP biosynthesis via salvage pathway in Arenaria interpres

Class: Purine metabolism. Proteins placed by automatic annotation (unreviewed entries).

Sub-pathway: AMP from adenine
Step 1 of 1: adenine phosphoribosyltransferase (EC 2.4.2.7). Genes: Aprt (AREINT_R10167, A0A7L0HJK2)
  AMP + diphosphate = 5-phospho-alpha-D-ribose 1-diphosphate + adenine [RHEA:16609]

Sub-pathway: AMP from adenosine
Step 1 of 1: adenosine kinase (EC 2.7.1.20). Genes: Adk (AREINT_R09960, A0A7L0HIX1)
  adenosine + ATP = AMP + ADP + H(+) [RHEA:20824]
